Tricarboxylic acid cycle in Methylobacterium terrae

Class: Carbohydrate metabolism. Proteins placed by automatic annotation (unreviewed entries).

Sub-pathway: succinate from succinyl-CoA (ligase route)
Step 1 of 1: succinate--CoA ligase (ADP-forming) (EC 6.2.1.5); succinate--CoA ligase (GDP-forming) (EC 6.2.1.4). Genes: sucD (DK419_08460, A0A2U8WLG5), sucD (DK419_14280, A0A2U8WMG3)
  succinate + ATP + CoA = succinyl-CoA + ADP + phosphate [RHEA:17661]
  GTP + succinate + CoA = succinyl-CoA + GDP + phosphate [RHEA:22120]
Step 1 of 1: succinate--CoA ligase (ADP-forming) (EC 6.2.1.5); succinate--CoA ligase (GDP-forming) (EC 6.2.1.4); malate--CoA ligase (EC 6.2.1.9). Genes: sucC (DK419_08465, A0A2U8WMA2), sucC (DK419_14275, A0A2U8WPB7)
  succinate + ATP + CoA = succinyl-CoA + ADP + phosphate [RHEA:17661]
  GTP + succinate + CoA = succinyl-CoA + GDP + phosphate [RHEA:22120]
  (S)-malate + ATP + CoA = (S)-malyl-CoA + ADP + phosphate [RHEA:26193]

Sub-pathway: fumarate from succinate (eukaryal route)
Step 1 of 1: succinate dehydrogenase (EC 1.3.5.1). Genes: DK419_24650 (A0A2U8WUG3), DK419_24665 (A0A2U8WUQ5)
  a quinone + succinate = fumarate + a quinol [RHEA:40523]

Sub-pathway: (S)-malate from fumarate
Step 1 of 1: fumarate hydratase (EC 4.2.1.2). Genes: fumC (DK419_04635, A0A2U8WK57)
  (S)-malate = fumarate + H2O [RHEA:12460]

Sub-pathway: oxaloacetate from (S)-malate (quinone route)
Step 1 of 1: malate dehydrogenase (quinone) (EC 1.1.5.4). Genes: mqo (DK419_09310, A0A2U8WWT3)
  (S)-malate + a quinone = a quinol + oxaloacetate [RHEA:46012]

Sub-pathway: isocitrate from oxaloacetate
Step 1 of 2: citrate synthase (unknown stereospecificity) (EC 2.3.3.16); citrate (Si)-synthase (EC 2.3.3.1). Genes: gltA (DK419_21665, A0A2U8WT53)
  oxaloacetate + acetyl-CoA + H2O = citrate + CoA + H(+) [RHEA:16845]
Step 2 of 2: aconitate hydratase (EC 4.2.1.3); 2-methylisocitrate dehydratase (EC 4.2.1.99). Genes: acnA (DK419_17620, A0A2U8WP87)
  citrate = D-threo-isocitrate [RHEA:10336]
  (2S,3R)-3-hydroxybutane-1,2,3-tricarboxylate = 2-methyl-cis-aconitate + H2O [RHEA:17941]

Not placed at a step:
Other members. Genes: sdhD (DK419_24645, A0A2U8WSQ3)
